Protoheme biosynthesis in Chitinophaga arvensicola

Class: Porphyrin-containing compound metabolism. Proteins placed by automatic annotation (unreviewed entries).

Sub-pathway: protoheme from protoporphyrin-IX
Step 1 of 1: protoporphyrin ferrochelatase (EC 4.98.1.1); coproporphyrin ferrochelatase (EC 4.99.1.9). Genes: hemH (SAMN04488122_6075, A0A1I0SC58)
  heme b + 2 H(+) = protoporphyrin IX + Fe(2+) [RHEA:22584]
  Fe-coproporphyrin III + 2 H(+) = coproporphyrin III + Fe(2+) [RHEA:49572]

Not placed at a step:
Member: coproporphyrinogen III oxidase (coproporphyrin-forming) (EC 1.3.3.15). Genes: SAMN04488122_6074 (A0A1I0SC39)
  coproporphyrinogen III + 3 O2 = coproporphyrin III + 3 H2O2 [RHEA:43436]
